# Amino acid metabolism > biosynthesis > shikimate family

Organism: Cyanidioschyzon merolae
Source: MapMan bin assignment (Mercator4 X4, Ensembl Plants 39)

Amino acid metabolism > biosynthesis > shikimate family > shikimate pathway (7):
- CYME_CMQ120C (3-deoxy-7-phosphoheptulonate synthase)
- CYME_CMK269C (fusion protein of 3-dehydroquinate dehydratase and shikimate 5-dehydrogenase)
- CYME_CMK011C (3-dehydroquinate synthase)
- CYME_CMT093C (shikimate kinase)
- CYME_CMA048C (3-phosphoshikimate 1-carboxyvinyltransferase, chloroplast precursor)
- CYME_CME064C (chorismate synthase)
- CYME_CMP183C (probable 2-epi-valiolone synthase)

Amino acid metabolism > biosynthesis > shikimate family > phenylalanine and tyrosine (4):
CYME_CMG066C, CYME_CML204C, CYME_CMQ210C, CYME_CMS326C

Amino acid metabolism > biosynthesis > shikimate family > tryptophan (8):
CYME_CMO324C, CYME_CMJ081C, trpA, CYME_CMT240C, CYME_CMC098C, trpG, CYME_CMJ191C, CYME_CMN228C

Identifier: 4.1.5
Parent bin: Amino acid metabolism > biosynthesis
Child terms with annotated genes: Amino acid metabolism > biosynthesis > shikimate family > shikimate pathway (7); Amino acid metabolism > biosynthesis > shikimate family > phenylalanine and tyrosine (4); Amino acid metabolism > biosynthesis > shikimate family > tryptophan (8)
